FAD biosynthesis in Aliidongia dinghuensis

Class: Cofactor biosynthesis. Proteins placed by automatic annotation (unreviewed entries).

Sub-pathway: FAD from FMN
Step 1 of 1: FAD synthase (EC 2.7.7.2); riboflavin kinase (EC 2.7.1.26). Genes: GCM10011611_32910 (A0A8J2YW34)
  FMN + ATP + H(+) = FAD + diphosphate [RHEA:17237]
  riboflavin + ATP = FMN + ADP + H(+) [RHEA:14357]
